Organism: Peptoniphilus indolicus ATCC 29427. Proteins placed by automatic annotation (unreviewed entries).

Member: D-alanine--D-alanine ligase (EC 6.3.2.4). Genes: ddlA (HMPREF9129_0852, G4D372)
  2 D-alanine + ATP = D-alanyl-D-alanine + ADP + phosphate + H(+) [RHEA:11224]
Member: UDP-N-acetylmuramate dehydrogenase (EC 1.3.1.98). Genes: murB (HMPREF9129_1878, G4D648)
  UDP-N-acetyl-alpha-D-muramate + NADP(+) = UDP-N-acetyl-3-O-(1-carboxyvinyl)-alpha-D-glucosamine + NADPH + H(+) [RHEA:12248]
Member: UDP-N-acetylmuramoyl-L-alanine--D-glutamate ligase (EC 6.3.2.9). Genes: murD (HMPREF9129_1206, G4D476)
  UDP-N-acetyl-alpha-D-muramoyl-L-alanine + D-glutamate + ATP = UDP-N-acetyl-alpha-D-muramoyl-L-alanyl-D-glutamate + ADP + phosphate + H(+) [RHEA:16429]
Member: UDP-N-acetylmuramate--L-alanine ligase (EC 6.3.2.8). Genes: murC (HMPREF9129_1828, G4D5Z8)
  UDP-N-acetyl-alpha-D-muramate + L-alanine + ATP = UDP-N-acetyl-alpha-D-muramoyl-L-alanine + ADP + phosphate + H(+) [RHEA:23372]
Member: phospho-N-acetylmuramoyl-pentapeptide-transferase (EC 2.7.8.13). Genes: mraY (HMPREF9129_1205, G4D475)
  UDP-N-acetyl-alpha-D-muramoyl-L-alanyl-gamma-D-glutamyl-meso-2,6-diaminopimeloyl-D-alanyl-D-alanine + di-trans,octa-cis-undecaprenyl phosphate = di-trans,octa-cis-undecaprenyl diphospho-N-acetyl-alpha-D-muramoyl-L-alanyl-D-glutamyl-meso-2,6-diaminopimeloyl-D-alanyl-D-alanine + UMP [RHEA:28386]
Other members. Genes: murJ (HMPREF9129_0107, G4D127), dacF (HMPREF9129_0664, G4D2N4), tonB (HMPREF9129_0894, G4D3B4), murJ (HMPREF9129_1903, G4D673), HMPREF9129_2170 (G4D6Z0)

Pathway: peptidoglycan biosynthesis (cell wall biogenesis) in Peptoniphilus indolicus ATCC 29427.
